TGF-beta signaling pathway - Pseudoliparis swirei (Mariana hadal snailfish)
KEGG pathway pswi04350
Organism: Pseudoliparis swirei (Mariana hadal snailfish) (Eukaryotes > Animals > Fishes > other Teleostei)
Projected from a reference pathway through KEGG orthologs, so not all of it need apply to this organism.
Class: Environmental Information Processing > Signal transduction

The transforming growth factor-beta (TGF-beta) family members, which include TGF-betas, activins and bone morphogenetic proteins (BMPs), are structurally related secreted cytokines found in species ranging from worms and insects to mammals. A wide spectrum of cellular functions such as proliferation, apoptosis, differentiation and migration are regulated by TGF-beta family members. TGF-beta family member binds to the Type II receptor and recruits Type I, whereby Type II receptor phosphorylates and activates Type I. The Type I receptor, in turn, phosphorylates receptor-activated Smads ( R-Smads: Smad1, Smad2, Smad3, Smad5, and Smad8). Once phosphorylated, R-Smads associate with the co-mediator Smad, Smad4, and the heteromeric complex then translocates into the nucleus. In the nucleus, Smad complexes activate specific genes through cooperative interactions with other DNA-binding and coactivator (or co-repressor) proteins.

Interactions and regulation (reference wiring, genes placed by orthology)
admp group (admp, bmp2b, bmp16, bmp4, bmp6, 130204138 [BMP2]) activates bmpr1bb group (bmpr1bb, 130206829 [BMPR1A], 130199993 [ACVR1], 130201724 [ACVR1]).
bmpr1bb group activates smad1/smad5/smad9 by phosphorylation.
bmpr1bb group binds acvr2aa group (acvr2aa, 130204365 [BMPR2], 130205339 [BMPR2], 130204385 [ACVR2A]) and neo1a.
inhbb/130204393 [INHBB]/130208799 [INHBB] activates bmpr1bb group.
The complex of smad4a/smad10a/130196919 [SMAD4] + smad1/smad5/smad9 induces expression of hamp/130213008 [HAMP]/130213062 [HAMP].
The complex of Fe3+ + 130197529 [TF]/130197530 [TF]/130198434 [TF] activates tfr1b/130197543 [TFRC].
Fe3+ binds 130197529 [TF]/130197530 [TF]/130198434 [TF].
rgmd/rgma/rgmb binds bmpr1bb group.
smad1/smad5/smad9 activates smad4a/smad10a/130196919 [SMAD4].
grem1b/grem1a/grem2a inhibits bmp2b group (admp, bmp2b, bmp16, bmp4, bmp5, bmp6, bmp7b, bmp8a, gdf5, gdf6b, gdf6a, amh, 130204138 [BMP2], 130208373 [BMP7]).
bmp2b group activates 130204365 [BMPR2]/130205339 [BMPR2].
nbl1 inhibits bmp2b group.
chrd inhibits bmp2b group.
bmp16 group (admp, bmp2b, bmp16, bmp4, 130204138 [BMP2]) activates bmpr1bb group.
nog2/130188395 [NOG] inhibits bmp2b group.
bambia inhibits bmpr1bb group.
The complex of smad4a/smad10a/130196919 [SMAD4] + smad1/smad5/smad9 induces expression of id1 group (id1, id2a, id3, id4).
mapk3/mapk1 inhibits smad1/smad5/smad9 and smad2 group (smad2, smad3b, 130196843 [SMAD2], 130193273 [SMAD3]).
smad2 group activates smad4a/smad10a/130196919 [SMAD4].
tmem53/si:dkey-5i3.5/130200779 [TMEM53] inhibits smad1/smad5/smad9.
lemd3 inhibits smad1/smad5/smad9 and smad2 group.
dcn inhibits tgfb1a group (tgfb1a, tgfb2, tgfb5, tgfb3, 130202874 [TGFB3]).
tgfb1a group activates tgfbr2b/130194905 [TGFBR2].
tgfbr2b/130194905 [TGFBR2] activates rhoab group (rhoab, rhoca, 130199147 [RHOA], 130199381 [RHOA], 130199386 [RHOA], 130208155 [RHOA]) and ppp2r1bb group (ppp2r1bb, ppp2cab, 130196398 [PPP2C], 130209935 [PPP2C]).
ppp2r1bb group activates rps6kb1a/rps6kb1b/130190011 [RPS6KB] by dephosphorylation.
bambia inhibits tgfbr1b.
tgfbr1b activates smad2 group by phosphorylation.
smad6b/smad7/130192850 [SMAD6] inhibits smad2 group and smad1/smad5/smad9.
smad6b/smad7/130192850 [SMAD6] binds smurf2/smurf1/130190649 [SMURF].
smurf2/smurf1/130190649 [SMURF] inhibits the complex of tgfbr2b/130194905 [TGFBR2] + tgfbr1b.
zfyve9b/zfyve9a/zfyve16 dissociates from smad2 group.
The complex of smad4a/smad10a/130196919 [SMAD4] + smad2 group activates the complex of 130205498 [TFDP1] + e2f4/e2f5/130192646 [E2F4_5] + rbl1.
The complex of 130205498 [TFDP1] + e2f4/e2f5/130192646 [E2F4_5] + rbl1 represses expression of myca.
myca inhibits cdkn2.
The complex of skp1 + 130205957 [CUL1] + rbx1 inhibits smad2 group.
skia/skib binds the complex of ncor1 + skila + hdac1/130201544 [HDAC1_2] + sin3aa/130192366 [SIN3A].
The complex of skia/skib + ncor1 + skila + hdac1/130201544 [HDAC1_2] + sin3aa/130192366 [SIN3A] inhibits smad4a/smad10a/130196919 [SMAD4].
fmoda inhibits tgfb1a group.
emp3a/130199263 [EMP3] binds tgfbr2b/130194905 [TGFBR2].
nrros activates tgfb1a group by binding.
tgif1/130208887 [TGIF2] inhibits smad2 group.
The complex of sp1 + crebbpb group (crebbpb, ep300b, crebbpa, 130203276 [EP300]) induces expression of cdkn2.
fsta inhibits inhbaa group (inhbaa, inhbb, 130204393 [INHBB], 130208799 [INHBB]).
inhbaa group activates acvr2aa/acvr2ba/130204385 [ACVR2A].
inhbaa group inhibits tgfb1a group and spaw/ndr2/130205597 [NODAL].
spaw/ndr2/130205597 [NODAL] activates acvr2aa/acvr2ba/130204385 [ACVR2A].
lft1 inhibits tgfb1a group and spaw/ndr2/130205597 [NODAL].
bambia inhibits acvr1ba group (acvr1ba, 130199993 [ACVR1], 130201724 [ACVR1], 130208868 [ACVR1B]).
acvr1ba group activates smad2 group by phosphorylation.
acvr1ba/130208868 [ACVR1B]/130204493 [ACVR1C] activates smad2 group by phosphorylation.
The complex of smad4a/smad10a/130196919 [SMAD4] + smad2 group induces expression of pitx2.

Genes
130188395: noggin [K04658]
smad9 (130188543): mothers against decapentaplegic homolog 9 [K16791]
crebbpb (130188720): CREB binding protein b isoform X1 [K04498; EC 2.3.1.48]
smurf2 (130188952): E3 ubiquitin-protein ligase SMURF2 isoform X1 [K04678; EC 2.3.2.26]
smurf1 (130188990): E3 ubiquitin-protein ligase SMURF1 isoform X1 [K04678; EC 2.3.2.26]
rbx1 (130189005): E3 ubiquitin-protein ligase RBX1 [K03868; EC 2.3.2.32]
rps6kb1a (130189125): ribosomal protein S6 kinase beta-1 [K04688; EC 2.7.11.1]
ep300b (130189219): histone acetyltransferase p300 isoform X1 [K04498; EC 2.3.1.48]
mapk3 (130189362): mitogen-activated protein kinase 3 [K04371; EC 2.7.11.24]
crebbpa (130189470): CREB-binding protein isoform X1 [K04498; EC 2.3.1.48]
cdkn2 (130189607): cyclin-dependent kinase 4 inhibitor B [K04685]
130190011: ribosomal protein S6 kinase beta-2-like [K04688; EC 2.7.11.1]
smad1 (130190195): mothers against decapentaplegic homolog 1 [K04676]
130190649: E3 ubiquitin-protein ligase SMURF2 [K04678; EC 2.3.2.26]
admp (130191533): anti-dorsalizing morphogenic protein [K21283]
neo1a (130192293): neogenin 1a isoform X1 [K06766]
130192366: paired amphipathic helix protein Sin3a [K11644]
bmp8a (130192382): bone morphogenetic protein 8A isoform X1 [K16622]
adamtsl7 (130192418): thrombospondin type-1 domain-containing protein 4 isoform X1 [K23377]
130192646: transcription factor E2F4-like [K04682]
130192850: mothers against decapentaplegic homolog 6 [K04677]
130193273: mothers against decapentaplegic homolog 3 [K23605]
zfyve9b (130193477): zinc finger FYVE domain-containing protein 9 [K04679]
rgmd (130194244): RGM domain family, member D [K23096]
amh (130194422): muellerian-inhibiting factor isoform X1 [K04665]
130194905: TGF-beta receptor type-2-like isoform X1 [K04388; EC 2.7.11.30]
smad6b (130194946): mothers against decapentaplegic homolog 6b [K04677]
sin3aa (130195064): SIN3 transcription regulator family member Aa isoform X1 [K11644]
smad3b (130195103): mothers against decapentaplegic homolog 3b [K23605]
e2f4 (130195194): transcription factor E2F4 [K04682]
rgma (130195727): repulsive guidance molecule A [K23096]
si:dkey-5i3.5 (130195862): transmembrane protein 53-A [K28359]
gdf6b (130195946): growth/differentiation factor 6-B [K20012]
130196398: serine/threonine-protein phosphatase 2A catalytic subunit beta isoform isoform X1 [K04382; EC 3.1.3.16]
mapk1 (130196458): mitogen-activated protein kinase 1 [K04371; EC 2.7.11.24]
spaw (130196486): southpaw [K04666]
130196843: mothers against decapentaplegic homolog 2 [K04500]
130196919: mothers against decapentaplegic homolog 4 [K04501]
rgmb (130197127): RGM domain family member B [K06847]
fsta (130197281): LOW QUALITY PROTEIN: follistatin-A [K04661]
130197529: serotransferrin-like isoform X1 [K14736]
130197530: serotransferrin-like isoform X1 [K14736]
130197543: transferrin receptor protein 1-like [K06503]
acvr2ba (130197544): activin receptor type-2B [K13596; EC 2.7.11.30]
zfyve9a (130197664): zinc finger FYVE domain-containing protein 9 isoform X1 [K04679]
skila (130198068): ski-like protein isoform X1 [K18499]
tmem53 (130198072): transmembrane protein 53 [K28359]
e2f5 (130198291): transcription factor E2F5 isoform X1 [K04682]
130198434: serotransferrin-like [K14736]
130199147: rho-related GTP-binding protein RhoA-C-like [K04513]
130199263: epithelial membrane protein 3 [K26257]
rhoab (130199269): rho-related GTP-binding protein RhoA-B [K04513]
skia (130199296): v-ski avian sarcoma viral oncogene homolog a [K26503]
130199381: rho-related GTP-binding protein RhoA-C-like [K04513]
130199386: rho-related GTP-binding protein RhoA-D [K04513]
acvr1ba (130199682): activin A receptor type 1Ba [K13567; EC 2.7.11.30]
bmp7b (130199851): bone morphogenetic protein 7b [K16621]
130199993: activin receptor type-1-like isoform X1 [K04675; EC 2.7.11.30]
lemd3 (130200477): inner nuclear membrane protein Man1 [K19410]
dcn (130200773): decorin [K04660]
130200779: transmembrane protein 53 [K28359]
tgfb3 (130201274): transforming growth factor beta-3 proprotein [K13377]
id2a (130201417): DNA-binding protein inhibitor ID-2a [K17693]
130201544: probable histone deacetylase 1-B [K06067; EC 3.5.1.98]
grem1b (130201604): gremlin-1 [K23318]
130201662: thrombospondin-1-like [K16857]
130201724: activin receptor type-1-like [K04675; EC 2.7.11.30]
id3 (130201895): DNA-binding protein inhibitor ID-3 [K17694]
bmp4 (130201919): bone morphogenetic protein 4 [K04662]
bmp2b (130202603): bone morphogenetic protein 2b [K21283]
thbs1b (130202755): thrombospondin-1 [K16857]
grem1a (130202865): gremlin-1a [K23318]
130202874: transforming growth factor beta-3 proprotein-like [K13377]
lft1 (130203082): lefty1 isoform X1 [K04668]
130203276: histone acetyltransferase p300-like [K04498; EC 2.3.1.48]
nog2 (130203593): noggin-2 [K04658]
ndr2 (130204030): nodal-related 2 [K04666]
130204138: bone morphogenetic protein 2-like [K21283]
130204365: bone morphogenetic protein receptor type-2-like [K04671; EC 2.7.11.30]
130204385: activin receptor type-2A-like [K04670; EC 2.7.11.30]
130204393: inhibin beta B chain-like [K22687]
130204493: activin receptor type-1C isoform X1 [K13568; EC 2.7.11.30]
smad7 (130204904): mothers against decapentaplegic homolog 7 isoform X1 [K19631]
zfyve16 (130204922): zinc finger FYVE domain-containing protein 16 [K04679]
smad4a (130204974): mothers against decapentaplegic homolog 4a isoform X1 [K04501]
smad2 (130205015): mothers against decapentaplegic homolog 2 [K04500]
hdac1 (130205122): histone deacetylase 1 [K06067; EC 3.5.1.98]
bmpr1bb (130205176): bone morphogenetic protein receptor, type IBb isoform X1 [K13578; EC 2.7.11.30]
130205339: bone morphogenetic protein receptor type-2-like isoform X1 [K04671; EC 2.7.11.30]
130205498: transcription factor Dp-1-like [K04683]
130205597: nodal homolog [K04666]
130205957: cullin-1 [K03347]
bmp6 (130205974): bone morphogenetic protein 6 [K16620]
tgfbr1b (130206014): TGF-beta receptor type-1b [K04674; EC 2.7.11.30]
tgfbr2b (130206043): TGF-beta receptor type-2 [K04388; EC 2.7.11.30]
tgif1 (130206098): homeobox protein TGIF1 [K19383]
bambia (130206120): BMP and activin membrane-bound inhibitor (Xenopus laevis) homolog a [K10162]
id4 (130206166): DNA-binding protein inhibitor ID-4 [K17695]
inhbaa (130206280): inhibin subunit beta Aa [K04667]
tfr1b (130206345): transferrin receptor 1b [K06503]
tgfb2 (130206475): transforming growth factor beta-2 proprotein isoform X1 [K13376]
myca (130206496): transcriptional regulator Myc-A [K04377]
nrros (130206551): transforming growth factor beta activator LRRC33 [K26317]
grem2a (130206817): gremlin-2 [K23318]
130206829: bone morphogenetic protein receptor type-1A-like [K04673; EC 2.7.11.30]
acvr2aa (130206978): activin receptor type-2A isoform X1 [K04670; EC 2.7.11.30]
inhbb (130207035): inhibin beta B chain [K22687]
bmp5 (130207372): bone morphogenetic protein 5 [K04663]
rhoca (130207902): ras homolog family member Ca [K04513]
skib (130207945): v-ski avian sarcoma viral oncogene homolog b [K26503]
rbl1 (130208047): retinoblastoma-like protein 1 isoform X1 [K04681]
130208155: rho-related GTP-binding protein RhoA-B [K04513]
nbl1 (130208156): neuroblastoma suppressor of tumorigenicity 1 [K19558]
gdf5 (130208244): growth/differentiation factor 5 [K04664]
130208373: bone morphogenetic protein 7-like [K16621]
id1 (130208378): DNA-binding protein inhibitor ID-1 [K04680]
emp3a (130208613): epithelial membrane protein 3 [K26257]
130208799: inhibin beta B chain isoform X1 [K22687]
sp1 (130208812): transcription factor Sp1 isoform X1 [K04684]
130208868: activin receptor type-1B-like [K13567; EC 2.7.11.30]
130208887: calphotin isoform X1 [K19553]
fmoda (130209050): fibromodulin a [K08121]
smad10a (130209106): mothers against decapentaplegic homolog 4 isoform X1 [K04501]
smad5 (130209608): mothers against decapentaplegic homolog 5 isoform X1 [K16790]
tgfb5 (130209644): transforming growth factor beta-2 proprotein [K13376]
pitx2 (130209852): pituitary homeobox 2 isoform X1 [K04686]
130209935: serine/threonine-protein phosphatase 2A catalytic subunit alpha isoform-like [K04382; EC 3.1.3.16]
ncor1 (130210189): nuclear receptor corepressor 1 [K04650]
rps6kb1b (130210344): ribosomal protein S6 kinase beta-1 isoform X1 [K04688; EC 2.7.11.1]
bmp16 (130210613): bone morphogenetic protein 16 [K21283]
ppp2r1bb (130210873): serine/threonine-protein phosphatase 2A 65 kDa regulatory subunit A beta isoform [K03456]
tgfb1a (130210959): transforming growth factor, beta 1a [K13375]
chrd (130211076): chordin isoform X1 [K04657]
ppp2cab (130211208): serine/threonine-protein phosphatase 2A catalytic subunit alpha isoform [K04382; EC 3.1.3.16]
skp1 (130211296): S-phase kinase-associated protein 1 [K03094]
hamp (130212843): hepcidin-1 [K23106]
gdf6a (130212952): growth/differentiation factor 6-A [K20012]
130213008: hepcidin [K23106]
130213062: hepcidin [K23106]

Compounds on the reference map, across all species
Fe3+

Related pathways
MAPK signaling pathway; Cell cycle; Ubiquitin mediated proteolysis; Apoptosis
